Organism: Physcomitrium patens
Source: MapMan bin assignment (MapMan store resource 542)

Nuclease (1):
pp3c10_5020v3.1

Exoribonuclease (2):
pp3c14_10280v3.1, pp3c24_2160v3.1

MapMan bin: RNA processing > RNA homeostasis > non-canonical RNA decapping and decay
Identifier: 16.4.4
Parent bin: RNA processing > RNA homeostasis
Child terms with annotated genes: RNA processing > RNA homeostasis > non-canonical RNA decapping and decay > decapping nuclease (DXO1) (1); RNA processing > RNA homeostasis > non-canonical RNA decapping and decay > exoribonuclease (RAT1/XRN2) (2)
